Organism: Terriglobus albidus. Proteins placed by automatic annotation (unreviewed entries).

Sub-pathway: S-methyl-5-thio-alpha-D-ribose 1-phosphate from S-methyl-5'-thioadenosine (phosphorylase route)
Step 1 of 1: S-methyl-5'-thioadenosine phosphorylase (EC 2.4.2.28). Genes: mtnP (FTW19_18825, A0A5B9EI58)
  S-methyl-5'-thioadenosine + phosphate = 5-(methylsulfanyl)-alpha-D-ribose 1-phosphate + adenine [RHEA:11852]

Sub-pathway: L-methionine from S-methyl-5-thio-alpha-D-ribose 1-phosphate
Step 1 of 6: S-methyl-5-thioribose-1-phosphate isomerase (EC 5.3.1.23). Genes: mtnA (FTW19_12485, A0A5B9E961)
  5-(methylsulfanyl)-alpha-D-ribose 1-phosphate = 5-(methylsulfanyl)-D-ribulose 1-phosphate [RHEA:19989]

Pathway: L-methionine biosynthesis via salvage pathway (amino-acid biosynthesis) in Terriglobus albidus.
